Organism: Halomonas nitroreducens. Proteins placed by automatic annotation (unreviewed entries).

Sub-pathway: (S)-malate from isocitrate
Step 2 of 2: malate synthase (EC 2.3.3.9). Genes: glcB (EKG36_05650, A0A3S0HUR6)
  glyoxylate + acetyl-CoA + H2O = (S)-malate + CoA + H(+) [RHEA:18181]

Pathway: glyoxylate cycle (carbohydrate metabolism) in Halomonas nitroreducens.
